MapMan bin: Carbohydrate metabolism > starch metabolism > degradation > phosphorylation
Species: Selaginella moellendorffii
Database: MapMan bin assignment (PLAZA 5.0)
Identifier: 3.2.3.1
Parent bin: Carbohydrate metabolism > starch metabolism > degradation
Child terms with annotated genes: Carbohydrate metabolism > starch metabolism > degradation > phosphorylation > glucan, water dikinase (GWD) (2); Carbohydrate metabolism > starch metabolism > degradation > phosphorylation > phosphoglucan, water dikinase (PWD) (1); Carbohydrate metabolism > starch metabolism > degradation > phosphorylation > dikinase regulator (ESV1) (1)

Carbohydrate metabolism > starch metabolism > degradation > phosphorylation > glucan, water dikinase (GWD) (2):
SMO069G0004, SMO347G0598

Carbohydrate metabolism > starch metabolism > degradation > phosphorylation > phosphoglucan, water dikinase (PWD) (1):
- SMO146G0043

Carbohydrate metabolism > starch metabolism > degradation > phosphorylation > dikinase regulator (ESV1) (1):
- SMO169G0316
